Organism: Eutrema salsugineum
Source: PlantRegMap
Method: promoter scan with the factor's binding motif, no further support

Genes with the motif in their promoter (457):
Thhalv10023557m.g, Thhalv10013117m.g, Thhalv10020652m.g, Thhalv10024824m.g, Thhalv10013785m.g, Thhalv10025990m.g, Thhalv10016299m.g, Thhalv10000307m.g, Thhalv10018186m.g, Thhalv10001918m.g, Thhalv10024687m.g, Thhalv10021583m.g, Thhalv10000569m.g, Thhalv10009443m.g, Thhalv10013829m.g, Thhalv10021661m.g, Thhalv10015358m.g, Thhalv10019327m.g, Thhalv10000706m.g, Thhalv10005832m.g, Thhalv10017268m.g, Thhalv10015975m.g, Thhalv10008030m.g, Thhalv10008298m.g, Thhalv10008295m.g,
Thhalv10013601m.g, Thhalv10001919m.g, Thhalv10011205m.g, Thhalv10011312m.g, Thhalv10010402m.g, Thhalv10017438m.g, Thhalv10017956m.g, Thhalv10017477m.g, Thhalv10011899m.g, Thhalv10012427m.g, Thhalv10017731m.g, Thhalv10018461m.g, Thhalv10021776m.g, Thhalv10009644m.g, Thhalv10025391m.g, Thhalv10018534m.g, Thhalv10022532m.g, Thhalv10027043m.g, Thhalv10009510m.g, Thhalv10012906m.g, Thhalv10017890m.g, Thhalv10008326m.g, Thhalv10015236m.g, Thhalv10011594m.g, Thhalv10004804m.g,
Thhalv10016625m.g, Thhalv10024236m.g, Thhalv10029492m.g, Thhalv10019319m.g, Thhalv10001578m.g, Thhalv10013967m.g, Thhalv10010860m.g, Thhalv10000157m.g, Thhalv10005552m.g, Thhalv10017739m.g, Thhalv10004082m.g, Thhalv10018224m.g, Thhalv10028585m.g, Thhalv10025953m.g, Thhalv10024427m.g, Thhalv10008995m.g, Thhalv10024186m.g, Thhalv10013666m.g, Thhalv10001099m.g, Thhalv10011251m.g, Thhalv10022263m.g, Thhalv10013290m.g, Thhalv10001699m.g, Thhalv10006477m.g, Thhalv10002087m.g,
Thhalv10003040m.g, Thhalv10007518m.g, Thhalv10013677m.g, Thhalv10023871m.g, Thhalv10016555m.g, Thhalv10028167m.g, Thhalv10023761m.g, Thhalv10028683m.g, Thhalv10016616m.g, Thhalv10013441m.g, Thhalv10007208m.g, Thhalv10016432m.g, Thhalv10013331m.g, Thhalv10000506m.g, Thhalv10004845m.g, Thhalv10001325m.g, Thhalv10027256m.g, Thhalv10010431m.g, Thhalv10004360m.g, Thhalv10027064m.g, Thhalv10026302m.g, Thhalv10001379m.g, Thhalv10012575m.g, Thhalv10001803m.g, Thhalv10026510m.g,
Thhalv10023486m.g, Thhalv10012629m.g, Thhalv10000448m.g, Thhalv10016083m.g, Thhalv10007496m.g, Thhalv10005714m.g, Thhalv10001445m.g, Thhalv10000945m.g, Thhalv10019126m.g, Thhalv10006818m.g, Thhalv10002469m.g, Thhalv10025320m.g, Thhalv10021149m.g, Thhalv10001835m.g, Thhalv10021139m.g, Thhalv10020089m.g, Thhalv10011566m.g, Thhalv10025386m.g, Thhalv10008346m.g, Thhalv10024823m.g, Thhalv10011753m.g, Thhalv10016882m.g, Thhalv10001506m.g, Thhalv10028282m.g, Thhalv10009321m.g,
Thhalv10018284m.g, Thhalv10008978m.g, Thhalv10016921m.g, Thhalv10013997m.g, Thhalv10005824m.g, Thhalv10023387m.g, Thhalv10007646m.g, Thhalv10004772m.g, Thhalv10025467m.g, Thhalv10016183m.g, Thhalv10014281m.g, Thhalv10003777m.g, Thhalv10001629m.g, Thhalv10026338m.g, Thhalv10005559m.g, Thhalv10003853m.g, Thhalv10017657m.g, Thhalv10009430m.g, Thhalv10022168m.g, Thhalv10019564m.g, Thhalv10008108m.g, Thhalv10008745m.g, Thhalv10026248m.g, Thhalv10007857m.g, Thhalv10023026m.g,
Thhalv10017108m.g, Thhalv10028949m.g, Thhalv10026296m.g, Thhalv10028215m.g, Thhalv10003374m.g, Thhalv10029351m.g, Thhalv10020839m.g, Thhalv10011689m.g, Thhalv10024289m.g, Thhalv10023414m.g, Thhalv10005051m.g, Thhalv10028784m.g, Thhalv10023225m.g, Thhalv10017313m.g, Thhalv10028249m.g, Thhalv10007980m.g, Thhalv10013771m.g, Thhalv10002398m.g, Thhalv10005073m.g, Thhalv10020447m.g, Thhalv10011771m.g, Thhalv10018712m.g, Thhalv10015100m.g, Thhalv10019846m.g, Thhalv10008028m.g,
Thhalv10005132m.g, Thhalv10004962m.g, Thhalv10026089m.g, Thhalv10026370m.g, Thhalv10025445m.g, Thhalv10029048m.g, Thhalv10028143m.g, Thhalv10001675m.g, Thhalv10013518m.g, Thhalv10024514m.g, Thhalv10023790m.g, Thhalv10009703m.g, Thhalv10028948m.g, Thhalv10020557m.g, Thhalv10015623m.g, Thhalv10015359m.g, Thhalv10000619m.g, Thhalv10003750m.g, Thhalv10008066m.g, Thhalv10004578m.g, Thhalv10009387m.g, Thhalv10004338m.g, Thhalv10013773m.g, Thhalv10028245m.g, Thhalv10010501m.g,
Thhalv10020558m.g, Thhalv10028466m.g, Thhalv10013480m.g, Thhalv10002040m.g, Thhalv10025093m.g, Thhalv10026504m.g, Thhalv10020823m.g, Thhalv10018618m.g, Thhalv10014675m.g, Thhalv10011575m.g, Thhalv10004851m.g, Thhalv10020496m.g, Thhalv10013382m.g, Thhalv10018178m.g, Thhalv10026257m.g, Thhalv10023368m.g, Thhalv10013788m.g, Thhalv10001464m.g, Thhalv10003388m.g, Thhalv10016638m.g, Thhalv10003847m.g, Thhalv10004806m.g, Thhalv10025410m.g, Thhalv10002296m.g, Thhalv10020301m.g,
Thhalv10026100m.g, Thhalv10000440m.g, Thhalv10019305m.g, Thhalv10022756m.g, Thhalv10028901m.g, Thhalv10024319m.g, Thhalv10015210m.g, Thhalv10000993m.g, Thhalv10009856m.g, Thhalv10027856m.g, Thhalv10027437m.g, Thhalv10017223m.g, Thhalv10002910m.g, Thhalv10020644m.g, Thhalv10004981m.g, Thhalv10021873m.g, Thhalv10001180m.g, Thhalv10018669m.g, Thhalv10023905m.g, Thhalv10018783m.g, Thhalv10004139m.g, Thhalv10010725m.g, Thhalv10001770m.g, Thhalv10012126m.g, Thhalv10003540m.g,
Thhalv10003650m.g, Thhalv10024901m.g, Thhalv10020980m.g, Thhalv10001962m.g, Thhalv10009547m.g, Thhalv10007301m.g, Thhalv10019205m.g, Thhalv10016403m.g, Thhalv10006384m.g, Thhalv10025317m.g, Thhalv10016056m.g, Thhalv10012707m.g, Thhalv10020353m.g, Thhalv10018910m.g, Thhalv10019226m.g, Thhalv10027717m.g, Thhalv10007023m.g, Thhalv10021493m.g, Thhalv10016551m.g, Thhalv10005754m.g, Thhalv10028752m.g, Thhalv10001862m.g, Thhalv10000960m.g, Thhalv10005861m.g, Thhalv10007624m.g,
Thhalv10026187m.g, Thhalv10027357m.g, Thhalv10026162m.g, Thhalv10012136m.g, Thhalv10003788m.g, Thhalv10004848m.g, Thhalv10009765m.g, Thhalv10018947m.g, Thhalv10006048m.g, Thhalv10027356m.g, Thhalv10009258m.g, Thhalv10013753m.g, Thhalv10003802m.g, Thhalv10000015m.g, Thhalv10023352m.g, Thhalv10003689m.g, Thhalv10025621m.g, Thhalv10000488m.g, Thhalv10028036m.g, Thhalv10020614m.g, Thhalv10027739m.g, Thhalv10008380m.g, Thhalv10006511m.g, Thhalv10026654m.g, Thhalv10015064m.g,
Thhalv10014315m.g, Thhalv10003387m.g, Thhalv10026705m.g, Thhalv10006595m.g, Thhalv10020529m.g, Thhalv10029257m.g, Thhalv10017623m.g, Thhalv10018152m.g, Thhalv10003018m.g, Thhalv10021344m.g, Thhalv10018440m.g, Thhalv10018775m.g, Thhalv10009827m.g, Thhalv10016734m.g, Thhalv10013154m.g, Thhalv10025887m.g, Thhalv10014184m.g, Thhalv10017333m.g, Thhalv10002672m.g, Thhalv10001153m.g, Thhalv10001866m.g, Thhalv10022149m.g, Thhalv10003752m.g, Thhalv10018944m.g, Thhalv10021371m.g,
Thhalv10025216m.g, Thhalv10005263m.g, Thhalv10022372m.g, Thhalv10016553m.g, Thhalv10020791m.g, Thhalv10002921m.g, Thhalv10021419m.g, Thhalv10019871m.g, Thhalv10008616m.g, Thhalv10029053m.g, Thhalv10009658m.g, Thhalv10017410m.g, Thhalv10020577m.g, Thhalv10014909m.g, Thhalv10004695m.g, Thhalv10022673m.g, Thhalv10027412m.g, Thhalv10021208m.g, Thhalv10008893m.g, Thhalv10012412m.g, Thhalv10011892m.g, Thhalv10024933m.g, Thhalv10026151m.g, Thhalv10017545m.g, Thhalv10019756m.g,
Thhalv10000606m.g, Thhalv10005720m.g, Thhalv10023285m.g, Thhalv10005557m.g, Thhalv10019119m.g, Thhalv10009331m.g, Thhalv10013131m.g, Thhalv10017952m.g, Thhalv10004688m.g, Thhalv10013472m.g, Thhalv10013221m.g, Thhalv10009948m.g, Thhalv10007135m.g, Thhalv10027826m.g, Thhalv10003836m.g, Thhalv10014976m.g, Thhalv10018457m.g, Thhalv10026489m.g, Thhalv10003447m.g, Thhalv10010476m.g, Thhalv10000566m.g, Thhalv10023550m.g, Thhalv10003728m.g, Thhalv10008680m.g, Thhalv10011526m.g,
Thhalv10001843m.g, Thhalv10014845m.g, Thhalv10019544m.g, Thhalv10026744m.g, Thhalv10006868m.g, Thhalv10006891m.g, Thhalv10006769m.g, Thhalv10028582m.g, Thhalv10005387m.g, Thhalv10006305m.g, Thhalv10004607m.g, Thhalv10010132m.g, Thhalv10016523m.g, Thhalv10024699m.g, Thhalv10010059m.g, Thhalv10014821m.g, Thhalv10021565m.g, Thhalv10018414m.g, Thhalv10018142m.g, Thhalv10028892m.g, Thhalv10000915m.g, Thhalv10020213m.g, Thhalv10001773m.g, Thhalv10016080m.g, Thhalv10020771m.g,
Thhalv10001165m.g, Thhalv10005513m.g, Thhalv10018068m.g, Thhalv10028862m.g, Thhalv10010371m.g, Thhalv10022194m.g, Thhalv10025796m.g, Thhalv10011767m.g, Thhalv10006019m.g, Thhalv10023506m.g, Thhalv10028136m.g, Thhalv10000678m.g, Thhalv10003590m.g, Thhalv10017350m.g, Thhalv10000507m.g, Thhalv10022799m.g, Thhalv10012639m.g, Thhalv10013333m.g, Thhalv10022384m.g, Thhalv10028677m.g, Thhalv10010545m.g, Thhalv10013730m.g, Thhalv10018389m.g, Thhalv10025441m.g, Thhalv10011342m.g,
Thhalv10015526m.g, Thhalv10004711m.g, Thhalv10017915m.g, Thhalv10001438m.g, Thhalv10007788m.g, Thhalv10009556m.g, Thhalv10005044m.g, Thhalv10028495m.g, Thhalv10022696m.g, Thhalv10016787m.g, Thhalv10025096m.g, Thhalv10016791m.g, Thhalv10016832m.g, Thhalv10022128m.g, Thhalv10006753m.g, Thhalv10022634m.g, Thhalv10017237m.g, Thhalv10010551m.g, Thhalv10026958m.g, Thhalv10026994m.g, Thhalv10022520m.g, Thhalv10001914m.g, Thhalv10019372m.g, Thhalv10000581m.g, Thhalv10028459m.g,
Thhalv10013657m.g, Thhalv10015608m.g, Thhalv10012211m.g, Thhalv10026031m.g, Thhalv10013466m.g, Thhalv10014933m.g, Thhalv10011383m.g

Regulon: Thhalv10018297m.g targets
